XMP biosynthesis via de novo pathway in Tessaracoccus rhinocerotis

Class: Purine metabolism. Proteins placed by automatic annotation (unreviewed entries).

Sub-pathway: XMP from IMP
Step 1 of 1: IMP dehydrogenase (EC 1.1.1.205). Genes: guaB (FOJ82_02870, A0A553K554)
  IMP + NAD(+) + H2O = XMP + NADH + H(+) [RHEA:11708]
